MapMan bin: Cell cycle organisation > mitosis and meiosis > meiotic recombination > meiotic crossover > class II interference-insensitive crossover pathway > MUS81-independent pathway > meiotic crossover formation factor (FANCD2)
Species: Sorghum bicolor
Database: MapMan bin assignment (PLAZA 5.0)
Identifier: 13.3.5.5.2.2.2
Parent bin: Cell cycle organisation > mitosis and meiosis > meiotic recombination > meiotic crossover > class II interference-insensitive crossover pathway > MUS81-independent pathway

Genes assigned to this bin (1):
- LOC8086420 (Fanconi anemia group D2 protein homolog)
